Pathway: Bacterial secretion system - Streptomyces tubbatahanensis
KEGG pathway stub03070
Organism: Streptomyces tubbatahanensis (Prokaryotes > Bacteria > Actinomycetota > Streptomyces)
Projected from a reference pathway through KEGG orthologs, so not all of it need apply to this organism.
Class: Environmental Information Processing > Membrane transport

Gram-negative bacteria secrete a wide range of proteins whose functions include biogenesis of organelles, such as pilli and flagella, nutrient acquisition, virulence, and efflux of drugs and other toxins. Six distinct secretion systems have been shown to mediate protein export through the inner and outer membranes of Gram-negative bacteria. These pathways are highly conserved throughout the Gram-negative bacterial species. In Gram-positive bacteria, secreted proteins are commonly translocated across the single membrane by the Sec pathway or the two-arginine (Tat) pathway.

Genes
- secD (MMF93_05235): protein translocase subunit SecD [K03072]
- secD (MMF93_02200): protein translocase subunit SecD [K12257]
- secF (MMF93_05230): protein translocase subunit SecF [K03074]
- secE (MMF93_19605): preprotein translocase subunit SecE [K03073]
- secG (MMF93_07595): preprotein translocase subunit SecG [K03075]
- secY (MMF93_19845): preprotein translocase subunit SecY [K03076]
- yajC (MMF93_05240): preprotein translocase subunit YajC [K03210]
- yidC (MMF93_12305): membrane protein insertase YidC [K03217]
- yidC (MMF93_16685): membrane protein insertase YidC [K03217]
- secA (MMF93_13125): preprotein translocase subunit SecA [K03070; EC 7.4.2.8]
- ftsY (MMF93_24440): signal recognition particle-docking protein FtsY [K03110]
- ffh (MMF93_24465): signal recognition particle protein [K03106; EC 3.6.5.4]
- tatA (MMF93_02870): Sec-independent protein translocase subunit TatA [K03116]
- tatA (MMF93_05785): Sec-independent protein translocase subunit TatA [K03116]
- MMF93_21790: sec-independent translocase [K03117]
- tatC (MMF93_05780): twin-arginine translocase subunit TatC [K03118]
